Membrane Lipid Metabolism in Pseudomonas pachastrellae JCM 12285
Subsystem of EMBL GEMs Pseudomonas pachastrellae JCM 12285, a genome-scale metabolic model of Pseudomonas pachastrellae JCM 12285. It holds 50 reactions and 31 genes.
The model file names no subsystems; reactions are grouped by the subsystem or pathway that their identifiers have in BiGG, VMH, KEGG or MetaCyc, so a group may be only a fragment of its pathway.

1. Acyl-CoA dehydrogenase (butanoyl-CoA) (ACOAD1f), EC 1.3.99.3
   Butanoyl-CoA + FAD <=> Crotonoyl-CoA + FADH2  (cytosol)
   Genes: BM116_RS04130 [WP_083723649_1] or BM116_RS07770 [WP_083723993_1] or BM116_RS09155 [WP_083724337_1] or BM116_RS17510 [WP_083728341_1] or BM116_RS02195 [WP_083728451_1] or BM116_RS17670 [WP_083728585_1]

2. 3-hydroxyacyl-CoA dehydratase (3-hydroxybutanoyl-CoA) (ECOAH1), EC 4.2.1.55
   (S)-3-Hydroxybutanoyl-CoA <=> Crotonoyl-CoA + H2O  (cytosol)
   Genes: BM116_RS07765 [WP_083723995_1] or BM116_RS07545 [WP_083724072_1] or BM116_RS01220 [WP_083724374_1] or BM116_RS01280 [WP_083724611_1] or BM116_RS07440 [WP_083725125_1] or fadB [WP_083726003_1] or BM116_RS06505 [WP_083726816_1] or BM116_RS00110 [WP_083727322_1] or BM116_RS18120 [WP_083729268_1]

3. Acyl-CoA dehydrogenase (hexanoyl-CoA) (ACOAD2f), EC 1.3.99.3
   FAD + Hexanoyl-CoA (n-C6:0CoA) <=> FADH2 + Trans-Hex-2-enoyl-CoA  (cytosol)
   Genes: BM116_RS04130 [WP_083723649_1] or BM116_RS07770 [WP_083723993_1] or BM116_RS09155 [WP_083724337_1] or BM116_RS17510 [WP_083728341_1] or BM116_RS02195 [WP_083728451_1] or BM116_RS17670 [WP_083728585_1]

4. 3-hydroxyacyl-CoA dehydratase (3-hydroxyhexanoyl-CoA) (ECOAH2), EC 4.2.1.74
   (S)-3-Hydroxyhexanoyl-CoA <=> H2O + Trans-Hex-2-enoyl-CoA  (cytosol)
   Genes: BM116_RS07545 [WP_083724072_1] or BM116_RS01220 [WP_083724374_1] or BM116_RS01280 [WP_083724611_1] or BM116_RS07440 [WP_083725125_1] or fadB [WP_083726003_1] or BM116_RS06505 [WP_083726816_1] or BM116_RS00110 [WP_083727322_1] or BM116_RS18120 [WP_083729268_1]

5. Acyl-CoA dehydrogenase (octanoyl-CoA) (ACOAD3f), EC 1.3.99.3
   FAD + Octanoyl-CoA (n-C8:0CoA) <=> FADH2 + Trans-Oct-2-enoyl-CoA  (cytosol)
   Genes: BM116_RS04130 [WP_083723649_1] or BM116_RS07770 [WP_083723993_1] or BM116_RS09155 [WP_083724337_1] or BM116_RS17510 [WP_083728341_1] or BM116_RS02195 [WP_083728451_1] or BM116_RS17670 [WP_083728585_1]

6. 3-hydroxyacyl-CoA dehydratase (3-hydroxyoctanoyl-CoA) (ECOAH3), EC 4.2.1.74
   (S)-3-Hydroxyoctanoyl-CoA <=> H2O + Trans-Oct-2-enoyl-CoA  (cytosol)
   Genes: BM116_RS07545 [WP_083724072_1] or BM116_RS01220 [WP_083724374_1] or BM116_RS01280 [WP_083724611_1] or BM116_RS07440 [WP_083725125_1] or fadB [WP_083726003_1] or BM116_RS06505 [WP_083726816_1] or BM116_RS00110 [WP_083727322_1] or BM116_RS18120 [WP_083729268_1]

7. Acyl-CoA dehydrogenase (dodecanoyl-CoA) (ACOAD5f), EC 1.3.99.3
   Dodecanoyl-CoA (n-C12:0CoA) + FAD => Trans-Dodec-2-enoyl-CoA + FADH2  (cytosol)
   Genes: BM116_RS04130 [WP_083723649_1] or BM116_RS07770 [WP_083723993_1] or BM116_RS09155 [WP_083724337_1] or BM116_RS17510 [WP_083728341_1] or BM116_RS02195 [WP_083728451_1] or BM116_RS17670 [WP_083728585_1]

8. 3-hydroxyacyl-CoA dehydratase (3-hydroxydodecanoyl-CoA) (ECOAH5), EC 4.2.1.74
   (S)-3-Hydroxydodecanoyl-CoA <=> Trans-Dodec-2-enoyl-CoA + H2O  (cytosol)
   Genes: BM116_RS07545 [WP_083724072_1] or BM116_RS01220 [WP_083724374_1] or BM116_RS01280 [WP_083724611_1] or BM116_RS07440 [WP_083725125_1] or fadB [WP_083726003_1] or BM116_RS06505 [WP_083726816_1] or BM116_RS00110 [WP_083727322_1] or BM116_RS18120 [WP_083729268_1]

9. Acyl-CoA dehydrogenase (tetradecanoyl-CoA) (ACOAD6f), EC 1.3.99.3
   FAD + Tetradecanoyl-CoA (n-C14:0CoA) <=> FADH2 + Trans-Tetradec-2-enoyl-CoA  (cytosol)
   Genes: BM116_RS04130 [WP_083723649_1] or BM116_RS07770 [WP_083723993_1] or BM116_RS09155 [WP_083724337_1] or BM116_RS17510 [WP_083728341_1] or BM116_RS02195 [WP_083728451_1] or BM116_RS17670 [WP_083728585_1]

10. 3-cis-2-trans-enoyl-CoA isomerase (CTECOAI6), EC 5.3.3.8
   Tetradecenoyl-CoA (n-C14:1CoA) <=> Trans-Tetradec-2-enoyl-CoA  (cytosol)
   Genes: BM116_RS04235 [WP_083723608_1] or BM116_RS07545 [WP_083724072_1] or BM116_RS01280 [WP_083724611_1] or BM116_RS07440 [WP_083725125_1] or BM116_RS00110 [WP_083727322_1] or BM116_RS18120 [WP_083729268_1]

11. 3-hydroxyacyl-CoA dehydratase (3-hydroxytetradecanoyl-CoA) (ECOAH6), EC 4.2.1.74
   (S)-3-Hydroxytetradecanoyl-CoA <=> H2O + Trans-Tetradec-2-enoyl-CoA  (cytosol)
   Genes: BM116_RS07545 [WP_083724072_1] or BM116_RS01220 [WP_083724374_1] or BM116_RS01280 [WP_083724611_1] or BM116_RS07440 [WP_083725125_1] or fadB [WP_083726003_1] or BM116_RS06505 [WP_083726816_1] or BM116_RS00110 [WP_083727322_1] or BM116_RS18120 [WP_083729268_1]

12. Acyl-CoA dehydrogenase (octadecanoyl-CoA) (ACOAD8f)
   FAD + Stearoyl-CoA (n-C18:0CoA) <=> FADH2 + Trans-Octadec-2-enoyl-CoA  (cytosol)
   Genes: BM116_RS04130 [WP_083723649_1] or BM116_RS07770 [WP_083723993_1] or BM116_RS17510 [WP_083728341_1] or BM116_RS02195 [WP_083728451_1] or BM116_RS17670 [WP_083728585_1]

13. 3-cis-2-trans-enoyl-CoA isomerase (CTECOAI8), EC 5.3.3.8
   Octadecenoyl-CoA (n-C18:1CoA) <=> Trans-Octadec-2-enoyl-CoA  (cytosol)
   Genes: BM116_RS04235 [WP_083723608_1] or BM116_RS07545 [WP_083724072_1] or BM116_RS01280 [WP_083724611_1] or BM116_RS07440 [WP_083725125_1] or BM116_RS00110 [WP_083727322_1] or BM116_RS18120 [WP_083729268_1]

14. 3-hydroxyacyl-CoA dehydratase (3-hydroxyoctadecanoyl-CoA) (ECOAH8), EC 4.2.1.134
   (S)-3-Hydroxyoctadecanoyl-CoA <=> H2O + Trans-Octadec-2-enoyl-CoA  (cytosol)
   Genes: BM116_RS07545 [WP_083724072_1] or BM116_RS01220 [WP_083724374_1] or BM116_RS01280 [WP_083724611_1] or BM116_RS07440 [WP_083725125_1] or BM116_RS06505 [WP_083726816_1] or BM116_RS00110 [WP_083727322_1] or BM116_RS18120 [WP_083729268_1]

15. 3-cis-2-trans-enoyl-CoA isomerase (CTECOAI7), EC 5.3.3.8
   Hexadecenoyl-CoA (n-C16:1CoA) <=> Trans-Hexadec-2-enoyl-CoA  (cytosol)
   Genes: BM116_RS04235 [WP_083723608_1] or BM116_RS07545 [WP_083724072_1] or BM116_RS01280 [WP_083724611_1] or BM116_RS07440 [WP_083725125_1] or BM116_RS00110 [WP_083727322_1] or BM116_RS18120 [WP_083729268_1]

16. Acyl-CoA dehydrogenase (hexadecanoyl-CoA) (ACOAD7f), EC 1.3.99.3
   FAD + Palmitoyl-CoA (n-C16:0CoA) <=> FADH2 + Trans-Hexadec-2-enoyl-CoA  (cytosol)
   Genes: BM116_RS04130 [WP_083723649_1] or BM116_RS07770 [WP_083723993_1] or BM116_RS09155 [WP_083724337_1] or BM116_RS17510 [WP_083728341_1] or BM116_RS02195 [WP_083728451_1] or BM116_RS17670 [WP_083728585_1]

17. 3-hydroxyacyl-CoA dehydratase (3-hydroxyhexadecanoyl-CoA) (ECOAH7), EC 4.2.1.74
   (S)-3-Hydroxyhexadecanoyl-CoA <=> H2O + Trans-Hexadec-2-enoyl-CoA  (cytosol)
   Genes: BM116_RS07545 [WP_083724072_1] or BM116_RS01220 [WP_083724374_1] or BM116_RS01280 [WP_083724611_1] or BM116_RS07440 [WP_083725125_1] or fadB [WP_083726003_1] or BM116_RS06505 [WP_083726816_1] or BM116_RS00110 [WP_083727322_1] or BM116_RS18120 [WP_083729268_1]

18. Acetyl-CoA C-acetyltransferase (ACACT1r), EC 2.3.1.9
   2 Acetyl-CoA <=> Acetoacetyl-CoA + CoA  (cytosol)
   Genes: BM116_RS11215 [WP_083724789_1] or BM116_RS06515 [WP_083726812_1] or BM116_RS13280 [WP_083727050_1]

19. 3-hydroxyacyl-CoA dehydrogenase (acetoacetyl-CoA) (HACD1), EC 1.1.1.35
   Acetoacetyl-CoA + H+ + NADH <=> (S)-3-Hydroxybutanoyl-CoA + NAD+  (cytosol)
   Genes: BM116_RS01220 [WP_083724374_1] or BM116_RS01280 [WP_083724611_1] or BM116_RS07440 [WP_083725125_1] or BM116_RS06505 [WP_083726816_1]

20. 3-hydroxyacyl-CoA dehydrogenase (acetoacetyl-CoA) (HACD1i), EC 1.1.1.35
   (S)-3-Hydroxybutanoyl-CoA + NAD+ => Acetoacetyl-CoA + H+ + NADH  (cytosol)
   Genes: BM116_RS04235 [WP_083723608_1] or BM116_RS07765 [WP_083723995_1] or BM116_RS01220 [WP_083724374_1] or BM116_RS01280 [WP_083724611_1] or BM116_RS07440 [WP_083725125_1] or fadB [WP_083726003_1] or BM116_RS06505 [WP_083726816_1]

21. 3-ketoacyl-CoA thiolase (KAT1), EC 2.3.1.9
   Acetoacetyl-CoA + CoA => 2 Acetyl-CoA  (cytosol)
   Genes: fadA [WP_083726001_1] or BM116_RS06510 [WP_083726814_1] or BM116_RS05305 [WP_083727495_1]

22. Acetyl-CoA C-acyltransferase (butanoyl-CoA) (r) (ACACT2r), EC 2.3.1.9
   Acetyl-CoA + Butanoyl-CoA <=> 3-Oxohexanoyl-CoA + CoA  (cytosol)
   Genes: BM116_RS11215 [WP_083724789_1]

23. 3-hydroxyacyl-CoA dehydrogenase (3-oxohexanoyl-CoA) (HACD2), EC 1.1.1.35
   3-Oxohexanoyl-CoA + H+ + NADH <=> (S)-3-Hydroxyhexanoyl-CoA + NAD+  (cytosol)
   Genes: BM116_RS01220 [WP_083724374_1] or BM116_RS01280 [WP_083724611_1] or BM116_RS07440 [WP_083725125_1] or BM116_RS06505 [WP_083726816_1]

24. 3-hydroxyacyl-CoA dehydrogenase (3-oxohexanoyl-CoA) (HACD2i), EC 1.1.1.35
   (S)-3-Hydroxyhexanoyl-CoA + NAD+ => 3-Oxohexanoyl-CoA + H+ + NADH  (cytosol)
   Genes: BM116_RS04235 [WP_083723608_1] or BM116_RS01220 [WP_083724374_1] or BM116_RS01280 [WP_083724611_1] or BM116_RS07440 [WP_083725125_1] or fadB [WP_083726003_1] or BM116_RS06505 [WP_083726816_1]

25. Acetyl-CoA C-acyltransferase (hexanoyl-CoA) (r) (ACACT3r), EC 2.3.1.9
   Acetyl-CoA + Hexanoyl-CoA (n-C6:0CoA) <=> 3-Oxooctanoyl-CoA + CoA  (cytosol)
   Genes: BM116_RS11215 [WP_083724789_1]

26. 3-hydroxyacyl-CoA dehydrogenase (3-oxooctanoyl-CoA) (HACD3), EC 1.1.1.35
   3-Oxooctanoyl-CoA + H+ + NADH <=> (S)-3-Hydroxyoctanoyl-CoA + NAD+  (cytosol)
   Genes: BM116_RS01220 [WP_083724374_1] or BM116_RS01280 [WP_083724611_1] or BM116_RS07440 [WP_083725125_1] or BM116_RS06505 [WP_083726816_1]

27. 3-hydroxyacyl-CoA dehydrogenase (3-oxooctanoyl-CoA) (HACD3i), EC 1.1.1.35
   (S)-3-Hydroxyoctanoyl-CoA + NAD+ => 3-Oxooctanoyl-CoA + H+ + NADH  (cytosol)
   Genes: BM116_RS04235 [WP_083723608_1] or BM116_RS01220 [WP_083724374_1] or BM116_RS01280 [WP_083724611_1] or BM116_RS07440 [WP_083725125_1] or fadB [WP_083726003_1] or BM116_RS06505 [WP_083726816_1]

28. Acetyl-CoA C-acyltransferase (octanoyl-CoA) (r) (ACACT4r), EC 2.3.1.9
   Acetyl-CoA + Octanoyl-CoA (n-C8:0CoA) <=> 3-Oxodecanoyl-CoA + CoA  (cytosol)
   Genes: BM116_RS11215 [WP_083724789_1]

29. 3-hydroxyacyl-CoA dehydrogenase (3-oxodecanoyl-CoA) (HACD4), EC 1.1.1.35
   3-Oxodecanoyl-CoA + H+ + NADH <=> (S)-3-Hydroxydecanoyl-CoA + NAD+  (cytosol)
   Genes: BM116_RS01220 [WP_083724374_1] or BM116_RS01280 [WP_083724611_1] or BM116_RS07440 [WP_083725125_1] or BM116_RS06505 [WP_083726816_1]

30. 3-hydroxyacyl-CoA dehydratase (3-hydroxydecanoyl-CoA) (ECOAH4), EC 4.2.1.74
   (S)-3-Hydroxydecanoyl-CoA <=> Trans-Dec-2-enoyl-CoA + H2O  (cytosol)
   Genes: BM116_RS07545 [WP_083724072_1] or BM116_RS01220 [WP_083724374_1] or BM116_RS01280 [WP_083724611_1] or BM116_RS07440 [WP_083725125_1] or fadB [WP_083726003_1] or BM116_RS06505 [WP_083726816_1] or BM116_RS00110 [WP_083727322_1] or BM116_RS18120 [WP_083729268_1]

31. Acyl-CoA dehydrogenase (decanoyl-CoA) (ACOAD4f), EC 1.3.99.3
   Decanoyl-CoA (n-C10:0CoA) + FAD <=> Trans-Dec-2-enoyl-CoA + FADH2  (cytosol)
   Genes: BM116_RS04130 [WP_083723649_1] or BM116_RS07770 [WP_083723993_1] or BM116_RS09155 [WP_083724337_1] or BM116_RS17510 [WP_083728341_1] or BM116_RS02195 [WP_083728451_1] or BM116_RS17670 [WP_083728585_1]

32. 3-hydroxyacyl-CoA dehydrogenase (3-oxodecanoyl-CoA) (HACD4i), EC 1.1.1.35
   (S)-3-Hydroxydecanoyl-CoA + NAD+ => 3-Oxodecanoyl-CoA + H+ + NADH  (cytosol)
   Genes: BM116_RS04235 [WP_083723608_1] or BM116_RS01220 [WP_083724374_1] or BM116_RS01280 [WP_083724611_1] or BM116_RS07440 [WP_083725125_1] or fadB [WP_083726003_1] or BM116_RS06505 [WP_083726816_1]

33. Acetyl-CoA C-acyltransferase (dodecanoyl-CoA) (r) (ACACT6r), EC 2.3.1.9
   Acetyl-CoA + Dodecanoyl-CoA (n-C12:0CoA) <=> 3-Oxotetradecanoyl-CoA + CoA  (cytosol)
   Genes: BM116_RS11215 [WP_083724789_1]

34. 3-hydroxyacyl-CoA dehydrogenase (3-oxotetradecanoyl-CoA) (HACD6), EC 1.1.1.35
   3-Oxotetradecanoyl-CoA + H+ + NADH <=> (S)-3-Hydroxytetradecanoyl-CoA + NAD+  (cytosol)
   Genes: BM116_RS01220 [WP_083724374_1] or BM116_RS01280 [WP_083724611_1] or BM116_RS07440 [WP_083725125_1] or BM116_RS06505 [WP_083726816_1]

35. 3-hydroxyacyl-CoA dehydrogenase (3-oxotetradecanoyl-CoA) (HACD6i), EC 1.1.1.35
   (S)-3-Hydroxytetradecanoyl-CoA + NAD+ => 3-Oxotetradecanoyl-CoA + H+ + NADH  (cytosol)
   Genes: BM116_RS04235 [WP_083723608_1] or BM116_RS01220 [WP_083724374_1] or BM116_RS01280 [WP_083724611_1] or BM116_RS07440 [WP_083725125_1] or fadB [WP_083726003_1] or BM116_RS06505 [WP_083726816_1]

36. Acetyl-CoA C-acyltransferase (tetradecanoyl-CoA) (r) (ACACT7r), EC 2.3.1.9
   Acetyl-CoA + Tetradecanoyl-CoA (n-C14:0CoA) <=> 3-Oxohexadecanoyl-CoA + CoA  (cytosol)
   Genes: BM116_RS11215 [WP_083724789_1]

37. 3-hydroxyacyl-CoA dehydrogenase (3-oxohexadecanoyl-CoA) (HACD7), EC 1.1.1.35
   3-Oxohexadecanoyl-CoA + H+ + NADH <=> (S)-3-Hydroxyhexadecanoyl-CoA + NAD+  (cytosol)
   Genes: BM116_RS01220 [WP_083724374_1] or BM116_RS01280 [WP_083724611_1] or BM116_RS07440 [WP_083725125_1] or BM116_RS06505 [WP_083726816_1]

38. 3-hydroxyacyl-CoA dehydrogenase (3-oxohexadecanoyl-CoA) (HACD7i), EC 1.1.1.35
   (S)-3-Hydroxyhexadecanoyl-CoA + NAD+ => 3-Oxohexadecanoyl-CoA + H+ + NADH  (cytosol)
   Genes: BM116_RS04235 [WP_083723608_1] or BM116_RS01220 [WP_083724374_1] or BM116_RS01280 [WP_083724611_1] or BM116_RS07440 [WP_083725125_1] or fadB [WP_083726003_1] or BM116_RS06505 [WP_083726816_1]

39. Acetyl-CoA acyltransferase (hexadecanoyl-CoA), (r) (ACACT8r)
   3-Oxooctadecanoyl-CoA + CoA <=> Acetyl-CoA + Palmitoyl-CoA (n-C16:0CoA)  (cytosol)
   Genes: BM116_RS06510 [WP_083726814_1]

40. Acetyl-CoA carboxylase (ACCOAC), EC 6.4.1.2
   Acetyl-CoA + ATP + Bicarbonate => ADP + H+ + Malonyl-CoA + Phosphate  (cytosol)
   Genes: accB [WP_083723747_1] and accC [WP_083723748_1] and accA [WP_083724532_1] and accD [WP_083728168_1]

41. Malonyl-CoA-ACP transacylase (MCOATA), EC 2.3.1.86
   Acyl carrier protein + Malonyl-CoA <=> CoA + Malonyl-[acyl-carrier protein]  (cytosol)
   Genes: fabD [WP_083725914_1]

42. Beta-ketoacyl-ACP synthase (KAS14), EC 2.3.1.86
   Acetyl-ACP + H+ + Malonyl-[acyl-carrier protein] => Acyl carrier protein + Acetoacetyl-ACP + CO2  (cytosol)
   Genes: BM116_RS10460 [WP_083725515_1] or fabB [WP_083727418_1] or BM116_RS06800 [WP_083727874_1]

43. Acetyl-CoA ACP transacylase (ACOATA), EC 2.3.1.86
   Acyl carrier protein + Acetyl-CoA <=> Acetyl-ACP + CoA  (cytosol)
   Genes: BM116_RS10460 [WP_083725515_1] or fabB [WP_083727418_1] or BM116_RS06800 [WP_083727874_1] or (acpP [WP_044499790_1] and BM116_RS06800 [WP_083727874_1])

44. Beta-ketoacyl-ACP synthase (2) (KAS15), EC 2.3.1.180
   Acetyl-CoA + H+ + Malonyl-[acyl-carrier protein] => Acetoacetyl-ACP + CO2 + CoA  (cytosol)
   Genes: BM116_RS06800 [WP_083727874_1]

45. Malonyl-ACP decarboxylase (MACPD), EC 4.1.1.87
   H+ + Malonyl-[acyl-carrier protein] => Acetyl-ACP + CO2  (cytosol)
   Genes: fabB [WP_083727418_1] or BM116_RS06800 [WP_083727874_1]

46. Acetyl-CoA C-acyltransferase (decanoyl-CoA) (r) (ACACT5r), EC 2.3.1.9
   3-Oxododecanoyl-CoA + CoA => Acetyl-CoA + Decanoyl-CoA (n-C10:0CoA)  (cytosol)
   Genes: BM116_RS11215 [WP_083724789_1]

47. 3-hydroxyacyl-CoA dehydrogenase (3-oxododecanoyl-CoA) (HACD5), EC 1.1.1.35
   3-Oxododecanoyl-CoA + H+ + NADH <=> (S)-3-Hydroxydodecanoyl-CoA + NAD+  (cytosol)
   Genes: BM116_RS01220 [WP_083724374_1] or BM116_RS01280 [WP_083724611_1] or BM116_RS07440 [WP_083725125_1] or BM116_RS06505 [WP_083726816_1]

48. 3-hydroxyacyl-CoA dehydrogenase (3-oxododecanoyl-CoA) (HACD5i), EC 1.1.1.35
   (S)-3-Hydroxydodecanoyl-CoA + NAD+ => 3-Oxododecanoyl-CoA + H+ + NADH  (cytosol)
   Genes: BM116_RS04235 [WP_083723608_1] or BM116_RS01220 [WP_083724374_1] or BM116_RS01280 [WP_083724611_1] or BM116_RS07440 [WP_083725125_1] or fadB [WP_083726003_1] or BM116_RS06505 [WP_083726816_1]

49. 3-hydroxyacyl-CoA dehydrogenase (3-oxooctadecanoyl-CoA), peroxisomal (HACD8), EC 1.1.1.35
   3-Oxooctadecanoyl-CoA + H+ + NADH <=> (S)-3-Hydroxyoctadecanoyl-CoA + NAD+  (cytosol)
   Genes: BM116_RS01220 [WP_083724374_1] or BM116_RS01280 [WP_083724611_1] or BM116_RS07440 [WP_083725125_1] or BM116_RS06505 [WP_083726816_1]

50. 3-hydroxyacyl-CoA dehydrogenase (3-oxooctadecanoyl-CoA) (HACD8i), EC 1.1.1.35
   (S)-3-Hydroxyoctadecanoyl-CoA + NAD+ => 3-Oxooctadecanoyl-CoA + H+ + NADH  (cytosol)
   Genes: BM116_RS04235 [WP_083723608_1] or BM116_RS01220 [WP_083724374_1] or BM116_RS01280 [WP_083724611_1] or BM116_RS07440 [WP_083725125_1] or BM116_RS06505 [WP_083726816_1]

Genes: BM116_RS11215, BM116_RS06515, BM116_RS13280, BM116_RS06510, accB, accC, accA, accD, BM116_RS04130, BM116_RS07770, BM116_RS09155, BM116_RS17510, BM116_RS02195, BM116_RS17670, BM116_RS10460, fabB, BM116_RS06800, acpP, BM116_RS04235, BM116_RS07545, BM116_RS01280, BM116_RS07440, BM116_RS00110, BM116_RS18120, BM116_RS07765, BM116_RS01220, fadB, BM116_RS06505, fadA, BM116_RS05305, fabD